Carbohydrate-active enzymes of one genome, by CAZy family (locus or protein name [GenBank protein]).
Glycoside Hydrolases (GH) in 14 proteins; GlycosylTransferases (GT) in 25 proteins; Carbohydrate Esterases (CE) in 2 proteins; Carbohydrate-Binding Modules (CBM) in 4 proteins

GH1
  ACHEXL_13520 [XOZ91896.1]
GH3
  ACHEXL_09675 (NagZ) [XOZ91166.1]
GH16
  ACHEXL_13545 [XOZ91901.1]
GH23
  ACHEXL_05160 [XOZ93001.1]
  ACHEXL_11315 [XOZ91473.1]
  ACHEXL_00340 (fragment) [XOZ92091.1]
  ACHEXL_10645 [XOZ91349.1]
GH23+CBM50
  ACHEXL_04065 [XOZ92794.1]
GH81
  ACHEXL_13530 [XOZ91898.1]
GH102
  ACHEXL_13285 [XOZ91849.1]
GH103
  ACHEXL_09230 (MltB) [XOZ91080.1]
GT2
  ACHEXL_04625 [XOZ92899.1]
  ACHEXL_03460 [XOZ92677.1]
  ACHEXL_04430 [XOZ92862.1]
  ACHEXL_04615 [XOZ92897.1]
GT4
  ACHEXL_02400 (fragment) [XOZ92479.1]
  ACHEXL_03450 [XOZ92675.1]
  ACHEXL_10490 [XOZ91320.1]
  ACHEXL_13030 (SenB) [XOZ91799.1]
GT19
  ACHEXL_07270 (LpxB) [XOZ90703.1]
GT25
  ACHEXL_03465 [XOZ92678.1]
GT28
  ACHEXL_11105 (MurG) [XOZ91433.1]
GT30
  ACHEXL_03455 [XOZ92676.1]
GT41
  ACHEXL_09090 [XOZ91052.1]
  ACHEXL_09960 [XOZ91219.1]
  ACHEXL_07690 [XOZ90784.1]
  ACHEXL_04610 (fragment) [XOZ92896.1]
GT51
  ACHEXL_01430 [XOZ92294.1]
  ACHEXL_11055 (MtgA) [XOZ91423.1]
GT81
  ACHEXL_11600 [XOZ91528.1]
GT84+GH189+GH94
  ACHEXL_11710 [XOZ91549.1]
GT104
  ACHEXL_05720 (EarP) [XOZ93105.1]
GT119
  ACHEXL_11045 (RodA) [XOZ91422.1]
  ACHEXL_11110 (FtsW) [XOZ93458.1]
GTnc
  ACHEXL_03480 [XOZ92681.1]
  ACHEXL_02365 [XOZ92472.1]
CE4
  ACHEXL_02795 (PuuE) [XOZ92550.1]
CE11
  ACHEXL_11075 (LpxC) [XOZ91427.1]
CBM50
  ACHEXL_05925 [XOZ93142.1]
CBM50+GH73
  ACHEXL_08010 (FlgJ) [XOZ90845.1]
CBM67
  ACHEXL_05240 [XOZ93016.1]

Name of this entry: Limnohabitans sp. yimb22184.